Organism: Thermostaphylospora chromogena. Proteins placed by automatic annotation (unreviewed entries).

Sub-pathway: phenylpyruvate from prephenate
Step 1 of 1: prephenate dehydratase (EC 4.2.1.51). Genes: pheA (SAMN04489764_1668, A0A1H1CVG9)
  prephenate + H(+) = 3-phenylpyruvate + CO2 + H2O [RHEA:21648]

Pathway: L-phenylalanine biosynthesis (amino-acid biosynthesis) in Thermostaphylospora chromogena.
